IgSF CAM signaling - Bombus huntii (Hunt bumble bee)
KEGG pathway bhun04517
Organism: Bombus huntii (Hunt bumble bee) (Eukaryotes > Animals > Insects > Hymenoptera)
Derived from the reference map by orthology, which does not show that the pathway is active here.

[Interactions and regulation (reference wiring, genes placed by orthology)]
Nrg binds Nrg.
Nrg activates PlexA/PlexB and 126867401 [ANK2].
126867401 [ANK2] binds kst/beta-Spec/alpha-Spec.
Fak activates Src64B.
Src64B activates Rho1.
126868643 [NTN1] binds 126866436 [UNC5]/126867197 [UNC5].
126866436 [UNC5]/126867197 [UNC5] activates 126875400 [PTPN11].
Src64B activates 126866436 [UNC5]/126867197 [UNC5] by phosphorylation.
Fak activates 126866436 [UNC5]/126867197 [UNC5] by phosphorylation.
Pak3 activates 126869697 [CDC42]/126871992 [CDC42] and Mtl/Rac1/126867847 [RAC1].
sl activates D-myo-Inositol 1,4,5-trisphosphate.
cno activates Rap1.
126867835 [RAPGEF2] activates Rap1.
sli/126874484 [SLIT2] binds 126871185 [ROBO2].
126871185 [ROBO2] activates 126865388 [SRGAP] and Abl.
126871185 [ROBO2] inhibits Akt.
Abl inhibits 126872404 [CTNNB1] by phosphorylation.
126865388 [SRGAP] inhibits 126869697 [CDC42]/126871992 [CDC42] and Rho1.
Akt inhibits 126866102 [GSK3B] by phosphorylation.
126866102 [GSK3B] inhibits 126872404 [CTNNB1] by phosphorylation.
126869275 [AIP3] activates Rap1.
126865388 [SRGAP] inhibits the complex of zip + sqh/Mlc-c.
The complex of 126867530 [WASL] + Pak3/mbt activates Arp1 group (Arp1, 126864906 [ACTB_G1], 126864907 [ACTB_G1], 126871228 [ACTB_G1]).
cora binds alpha-Spec.
126869697 [CDC42]/126871992 [CDC42] activates IRSp53.
IRSp53 indirectly activates Arp1 group.
Pax inhibits Arf51F.
Arf51F activates Mtl/Rac1/126867847 [RAC1].
Lar binds Lar.
Lar activates Liprin-alpha and the complex of ckn + CASK.
Liprin-alpha activates Grip.
sns binds sns and 126868282 [KIRREL].
126868282 [KIRREL] activates pyd, dock, the complex of 126872435 [PARD3] + par-6 + aPKC and CASK.
dock indirectly activates 126867530 [WASL].
126867530 [WASL] indirectly activates Arpc5 group (Arpc5, Arpc4, Arpc3A, Arpc1, Arp3, Arp2, Arpc2).
Arpc5 group activates Arp1 group.
pyd indirectly activates 126869275 [AIP3].
126869275 [AIP3] activates Arp1 group.
sns activates pyd, dock and the complex of 126872435 [PARD3] + par-6 + aPKC.
126868282 [KIRREL] binds sns and 126868282 [KIRREL].
Rho1 group (Rho1, Mtl, Rac1, 126867847 [RAC1]) indirectly activates Fak, Pax and 126878113 [MYLK].
Rho1 group activates Actn.
Actn binds Arp1 group.
Pkc53E indirectly activates 126874053 [P38], bsk and rl.
Dok indirectly activates vap.
cno activates smash, Actn, CAP, Vinc and 126869697 [CDC42]/126871992 [CDC42].
smash activates Arp1 group.
Actn activates Arp1 group.
126869697 [CDC42]/126871992 [CDC42] indirectly activates 126869291 [IQGAP1].
Rap1 indirectly activates 126869291 [IQGAP1].
CAP activates Arp1 group.
Vinc activates Arp1 group.
CASK indirectly activates Arp1 group.
vari indirectly activates Arp1 group.
sl indirectly activates Calcium cation.
sl indirectly activates rl.
cora indirectly activates Arp1 group.
drk activates 126870538 [LCP2].
drk indirectly activates Pi3K21B/Pi3K92E.
Pi3K21B/Pi3K92E indirectly activates Akt.
126870538 [LCP2] indirectly activates Vav.
Vav indirectly activates sl.
Pi3K21B/Pi3K92E indirectly activates Pdk1.
Pdk1 indirectly activates Akt.

[Genes]
Nrg (126871787): neuroglian isoform X1 [K06756]
126867401: nuclear anchorage protein 1-like isoform X1 [K09255]
alpha-Spec (126865261): spectrin alpha chain isoform X1 [K06114]
beta-Spec (126865415): spectrin beta chain isoform X1 [K06115]
kst (126874027): spectrin beta chain, non-erythrocytic 5 isoform X1 [K06115]
126864906: actin, clone 205-like [K05692]
126864907: actin, clone 205 isoform X1 [K05692]
Arp1 (126865514): actin-5C [K05692]
126871228: actin, clone 403-like [K05692]
PlexA (126869717): plexin-A4 [K06820]
PlexB (126873607): plexin-B [K06820]
126868121: tubulin alpha-1C chain-like isoform X1 [K07374]
126870219: tubulin alpha-1 chain-like [K07374]
126870626: tubulin alpha chain-like isoform X1 [K07374]
126870676: tubulin alpha chain-like [K07374]
126870736: tubulin alpha-1 chain-like [K07374]
126870995: tubulin alpha-1 chain [K07374]
126873962: tubulin alpha-1 chain-like [K07374]
126867802: tubulin beta chain-like [K07375]
126867803: tubulin beta-1 chain [K07375]
126867804: tubulin beta chain-like [K07375]
126868122: tubulin beta chain-like [K07375]
126873555: tubulin beta chain-like isoform X1 [K07375]
Cad96Ca (126866514): tyrosine kinase receptor Cad96Ca isoform X1 [K04362; EC 2.7.10.1]
cora (126867601): protein 4.1 homolog isoform X1 [K23961]
Fas2 (126866767): fasciclin-2 isoform X1 [K06491]
Appl (126866726): amyloid-beta-like protein isoform X1 [K04520]
Nrx-IV (126873644): neurexin-4 isoform X1 [K07380]
shaker (126869923): potassium voltage-gated channel protein Shaker isoform X1 [K04874]
126874808: dynein light chain 2, cytoplasmic [K10418]
126868643: netrin-B-like [K06843]
Fak (126867573): focal adhesion kinase 1 isoform X1 [K05725; EC 2.7.10.2]
Src64B (126867178): tyrosine-protein kinase Src64B isoform X1 [K05704; EC 2.7.10.2]
Rho1 (126869617): ras-like GTP-binding protein Rho1 isoform X1 [K04513]
Pak3 (126873052): serine/threonine-protein kinase PAK 1 [K04409; EC 2.7.11.1]
126869697: cdc42 homolog [K04393]
126871992: cdc42 homolog [K04393]
126867847: ras-like GTP-binding protein RhoL isoform X1 [K04392]
Mtl (126867926): ras-related C3 botulinum toxin substrate 1 [K04392]
Rac1 (126875103): ras-related protein Rac1 [K04392]
sl (126872934): 1-phosphatidylinositol 4,5-bisphosphate phosphodiesterase gamma-1 isoform X1 [K01116; EC 3.1.4.11]
126866436: netrin receptor UNC5C-like isoform X1 [K07521]
126867197: netrin receptor UNC5C-like isoform X1 [K07521]
126875400: tyrosine-protein phosphatase corkscrew isoform X1 [K07293; EC 3.1.3.48]
sli (126873690): protein slit isoform X1 [K06839]
126874484: slit homolog 3 protein-like isoform X1 [K06839]
126871185: roundabout homolog 2-like isoform X1 [K06754]
126865388: SLIT-ROBO Rho GTPase-activating protein 1-like isoform X1 [K07526]
Abl (126869720): tyrosine-protein kinase Abl isoform X1 [K06619; EC 2.7.10.2]
Akt (126863483): RAC serine/threonine-protein kinase [K04456; EC 2.7.11.1]
126866102: glycogen synthase kinase-3 beta-like isoform X1 [K03083; EC 2.7.11.26]
126872404: armadillo segment polarity protein isoform X1 [K02105]
126868469: CDK5 and ABL1 enzyme substrate 2 isoform X1 [K28621]
sns (126863736): nephrin isoform X1 [K24496]
126867530: actin nucleation-promoting factor WASL-like [K23612]
mbt (126869577): serine/threonine-protein kinase PAK mbt [K05736; EC 2.7.11.1]
zip (126874971): myosin heavy chain, non-muscle isoform X1 [K10352]
sqh (126870365): myosin regulatory light chain sqh [K12757]
Mlc-c (126872459): myosin-2 essential light chain isoform X1 [K12751]
IRSp53 (126873299): uncharacterized protein LOC126873299 [K05627]
Pax (126871893): leupaxin-like isoform X1 [K05760]
Arf51F (126863771): ADP-ribosylation factor 6 [K07941]
126868282: irregular chiasm C-roughest protein-like isoform X1 [K25874]
pyd (126871867): tight junction protein ZO-1 isoform X1 [K05701]
126869275: membrane-associated guanylate kinase, WW and PDZ domain-containing protein 1-like isoform X1 [K05631]
dock (126865739): cytoplasmic protein NCK1 isoform X1 [K19862]
Arp2 (126869455): actin-related protein 2 isoform X1 [K17260]
Arp3 (126866183): actin-related protein 3 [K18584]
Arpc1 (126869571): actin-related protein 2/3 complex subunit 1A-A isoform X1 [K05757]
Arpc2 (126866973): probable actin-related protein 2/3 complex subunit 2 [K05758]
Arpc3A (126867824): actin-related protein 2/3 complex subunit 3-like isoform X1 [K05756]
Arpc4 (126864102): actin-related protein 2/3 complex subunit 4 isoform X1 [K05755]
Arpc5 (126865122): actin-related protein 2/3 complex subunit 5-C [K05754]
126872435: partitioning defective 3 homolog [K04237]
par-6 (126878307): partitioning defective protein 6 [K06093]
aPKC (126863924): atypical protein kinase C isoform X1 [K06069; EC 2.7.11.13]
CASK (126865897): peripheral plasma membrane protein CASK isoform X1 [K06103; EC 2.7.11.1]
Pkc53E (126863859): protein kinase C, brain isozyme isoform X1 [K02677; EC 2.7.11.13]
126874053: mitogen-activated protein kinase p38b-like isoform X1 [K04441; EC 2.7.11.24]
bsk (126864378): uncharacterized protein LOC126864378 isoform X1 [K04440; EC 2.7.11.24]
rl (126864653): mitogen-activated protein kinase 1 [K04371; EC 2.7.11.24]
126878113: uncharacterized protein LOC126878113 isoform X1 [K00907; EC 2.7.11.18]
Actn (126864275): alpha-actinin, sarcomeric isoform X1 [K05699]
Dok (126869921): docking protein 1 [K20234]
vap (126868231): ras GTPase-activating protein 1 isoform X1 [K04352]
Csk (126878125): tyrosine-protein kinase CSK [K05728; EC 2.7.10.4]
Pi3K92E (126863954): phosphatidylinositol 4,5-bisphosphate 3-kinase catalytic subunit delta isoform [K00922; EC 2.7.1.153]
Pi3K21B (126869253): uncharacterized protein LOC126869253 isoform X1 [K02649]
drk (126872790): growth factor receptor-bound protein 2 [K04364]
Pdk1 (126868462): 3-phosphoinositide-dependent protein kinase 1 isoform X1 [K06276; EC 2.7.11.1]
126869567: integrin alpha-8-like isoform X1 [K06483]
mys (126863611): integrin beta-PS [K05719]
126869669: integrin beta-PS-like [K05719]
cno (126864789): uncharacterized protein LOC126864789 isoform X1 [K05702]
126867835: rap guanine nucleotide exchange factor 2-like isoform X1 [K08018]
Rap1 (126873791): ras-related protein Rap1 [K04353]
Lar (126873541): tyrosine-protein phosphatase Lar isoform X1 [K05695; EC 3.1.3.48]
126865619: uncharacterized protein LOC126865619 [K07378]
NLG-4 (126865621): neuroligin-4, X-linked isoform X1 [K07378]
NLG-3 (126865622): neuroligin-4, X-linked [K07378]
NLG-5 (126866013): neuroligin-4, Y-linked-like [K07378]
126869396: neuroligin-1-like isoform X1 [K07378]
Liprin-alpha (126873003): liprin-alpha-1 isoform X1 [K26226]
Grip (126874651): glutamate receptor-interacting protein 2 [K20251]
ckn (126863477): caskin-1 isoform X1 [K21952]
126871671: uncharacterized protein LOC126871671 isoform X1 [K20128]
smash (126869706): uncharacterized protein CG43427 isoform X1 [K06084]
CAP (126875523): uncharacterized protein LOC126875523 [K06086]
Vinc (126870028): vinculin isoform X1 [K05700]
126869291: ras GTPase-activating-like protein IQGAP1 isoform X1 [K16848]
vari (126863396): protein PALS2 isoform X1 [K28619]
126870538: lymphocyte cytosolic protein 2-like isoform X1 [K07361]
Vav (126864583): protein vav isoform X1 [K05730]
Arr2 (126866370): arrestin homolog [K13805]
Dsor1 (126864174): dual specificity mitogen-activated protein kinase kinase dSOR1 [K04368; EC 2.7.12.2]
126867251: TNF receptor-associated factor 6-like [K03175; EC 2.3.2.27]
